# RNA processing > organelle machinery > RNA modification > C-to-U RNA editing > PPR-type RNA editing factor activities > RNA editing factor (MEF9)

Organism: Trochodendron aralioides
Source: MapMan bin assignment (PLAZA 5.0)

Genes assigned to this bin (1):
- TAR381G0390

Identifier: 16.11.3.3.4.7
Parent bin: RNA processing > organelle machinery > RNA modification > C-to-U RNA editing > PPR-type RNA editing factor activities
